Organism: Medicago truncatula
Source: MapMan bin assignment (PLAZA 5.0)

Aminotransferase (4):
Medtr3g103580 Medtr4g092580 Medtr4g092590 Medtr5g014960

Alpha-keto dehydrogenase complex (5):
Medtr3g088845, Medtr3g096390, Medtr4g021470, Medtr4g120220, Medtr4g123070

Isovaleryl-CoA-dehydrogenase (1):
Medtr4g060480

3-hydroxyisobutyryl-CoA hydrolase (3):
Medtr1g014040, Medtr8g005990, Medtr8g010580

Leucine (5):
Medtr1g071610, Medtr3g041700, Medtr4g085890, Medtr4g100350, Medtr7g089330

Valine (3):
Medtr2g030400, Medtr4g093170, Medtr2g009750

Isoleucine (1):
Medtr2g030400

Acyl-CoA dehydrogenase oxidation (3):
Medtr1g074170, Medtr2g099040, Medtr4g080790

MapMan bin: Amino acid metabolism > degradation > branched-chain amino acid
Identifier: 4.2.7
Parent bin: Amino acid metabolism > degradation
Child terms with annotated genes: Amino acid metabolism > degradation > branched-chain amino acid > branched-chain aminotransferase (BCAT) (4); Amino acid metabolism > degradation > branched-chain amino acid > branched-chain alpha-keto acid dehydrogenase complex (5); Amino acid metabolism > degradation > branched-chain amino acid > isovaleryl-CoA-dehydrogenase (IVDH) (1); Amino acid metabolism > degradation > branched-chain amino acid > 3-hydroxyisobutyryl-CoA hydrolase (CHY) (3); Amino acid metabolism > degradation > branched-chain amino acid > leucine (5); Amino acid metabolism > degradation > branched-chain amino acid > valine (3); Amino acid metabolism > degradation > branched-chain amino acid > isoleucine (1); Amino acid metabolism > degradation > branched-chain amino acid > acyl-CoA dehydrogenase oxidation (3)
